KBase model GCF_000230955.2: Synthesis and degradation of ketone bodies
Organism: Halobacterium sp. DL1
3 reactions and 4 genes.
The model file names no subsystems; reactions are grouped by the subsystem or pathway that their identifiers have in BiGG, VMH, KEGG or MetaCyc, so a group may be only a fragment of its pathway.

- NAD + (R)-3-Hydroxybutanoate <=> NADH + H+ + Acetoacetate in the cytosol. (R)-3-Hydroxybutanoate:NAD+ oxidoreductase (EC 1.1.1.30), encoded by HALDL1_RS07430.
- HMG-CoA <=> Acetyl-CoA + Acetoacetate in the cytosol. (S)-3-hydroxy-3-methylglutaryl-CoA acetoacetate-lyase (acetyl-CoA-forming) (EC 4.1.3.4), encoded by HALDL1_RS05560.
- H2O + Acetyl-CoA + Acetoacetyl-CoA => CoA + H+ + HMG-CoA in the cytosol. acetyl-CoA:acetoacetyl-CoA C-acetyltransferase (thioester-hydrolysing, carboxymethyl-forming) (EC 2.3.3.10, 4.1.3.5), encoded by hmgB and HALDL1_RS06035.

Genes: hmgB, HALDL1_RS06035, HALDL1_RS07430, HALDL1_RS05560